DTDP-L-rhamnose biosynthesis in Iocasia frigidifontis

Class: Carbohydrate biosynthesis. Proteins placed by automatic annotation (unreviewed entries).

Other members. Genes: rfbD (GM661_02435, A0A8A7K6D2), GM661_06665 (A0A8A7KDR4)
